Gut microbiome atlas model msp_0355: Phosphonate and phosphinate metabolism
Organism: unclassified Bacteroides (metagenomic species pangenome msp_0355)
4 reactions.
The model file names no subsystems; reactions are grouped by the subsystem or pathway that their identifiers have in BiGG, VMH, KEGG or MetaCyc, so a group may be only a fragment of its pathway.

- Phosphoenolpyruvate => H+ + 3-Phosphonopyruvate in the cytosol. Phosphoenolpyruvate 2,3-phosphonomutase (EC 5.4.2.9), no gene assigned.
- Pyruvate + Ciliatine <=> L-Alanine + Phosphonoacetaldehyde in the cytosol. (2-Aminoethyl)phosphonate:pyruvate aminotransferase (EC 2.6.1.37), no gene assigned.
- H2O + Phosphonoacetaldehyde => Phosphate + Acetaldehyde in the cytosol. 2-Phosphonoacetaldehyde phosphonohydrolase (EC 3.11.1.1), no gene assigned.
- Acetyl-CoA + Demethylphosphinothricin <=> CoA + N-Adpt in the cytosol. acetyl-CoA:demethylphosphinothricin N-acetyltransferase (EC 2.3.1.-, 2.3.1.183), no gene assigned.